epoxysqualene biosynthesis

Organism: Rosa multiflora
Source: RmultifloraCyc enzyme list, placed on PMN pathways by enzyme name (computationally predicted pathway/genome database)

Reactions in order:
1. 2 (2E,6E)-farnesyl diphosphate + NAD(P)H + H+ <=> squalene + 2 diphosphate + NAD(P)+ (EC 2.5.1.21; RXN-13162)
   enzyme: squalene synthase, encoded by RMU_SC0010408.1_G000010, RMU_SSC0000388.1_G000056
2. squalene + dioxygen + a reduced [NADPH-hemoprotein reductase] => (3S)-2,3-epoxy-2,3-dihydrosqualene + H2O + an oxidized [NADPH-hemoprotein reductase] (EC 1.14.14.17; SQUALENE-MONOOXYGENASE-RXN)
   enzyme: squalene,NADPH:oxygen oxidoreductase (2,3-epoxidizing), encoded by RMU_SC0005310.1_G000017, RMU_SC0000345.1_G000002, RMU_SC0017606.1_G000010, RMU_SC0000455.1_G000001, RMU_SC0018495.1_G000001, RMU_SC0018495.1_G000002, RMU_SC0006175.1_G000020, RMU_SC0006222.1_G000001, RMU_SC0020923.1_G000001, RMU_SC0000989.1_G000003, RMU_SC0006656.1_G000001, RMU_SC0006767.1_G000002, RMU_SC0006875.1_G000001, RMU_SC0024638.1_G000002, RMU_SC0024744.1_G000001, RMU_SC0001293.1_G000004, RMU_SC0001293.1_G000005, RMU_SC0001293.1_G000006, RMU_SC0001293.1_G000007, RMU_SC0001293.1_G000028, RMU_SC0031581.1_G000001, RMU_SC0032897.1_G000005, RMU_SC0033901.1_G000001, RMU_SC0001982.1_G000018, RMU_SC0001982.1_G000019, RMU_SC0037307.1_G000001, RMU_SC0038108.1_G000001, RMU_SC0041017.1_G000001, RMU_CO7985368.1_G000001, RMU_SC0008163.1_G000004, RMU_SC0002539.1_G000051, RMU_CO8117354.1_G000001, RMU_CO8129060.1_G000001, RMU_CO8143900.1_G000001, RMU_SC0003131.1_G000013, RMU_SC0003131.1_G000038, RMU_SC0003387.1_G000001, RMU_CO8230369.1_G000001, RMU_SC0009831.1_G000001, RMU_SC0009831.1_G000002, RMU_SC0009831.1_G000003, RMU_SC0009892.1_G000001, RMU_SC0010547.1_G000017, RMU_SC0004469.1_G000022, RMU_CO8341411.1_G000001, RMU_SC0004830.1_G000004, RMU_CO8365495.1_G000001, RMU_CO8367749.1_G000001, RMU_SC0004932.1_G000010, RMU_SC0012369.1_G000005, RMU_SC0012369.1_G000006, RMU_CO8422277.1_G000001, RMU_SC0013282.1_G000001

Genes (55): RMU_SC0010408.1_G000010, RMU_SSC0000388.1_G000056, RMU_SC0005310.1_G000017, RMU_SC0000345.1_G000002, RMU_SC0017606.1_G000010, RMU_SC0000455.1_G000001, RMU_SC0018495.1_G000001, RMU_SC0018495.1_G000002, RMU_SC0006175.1_G000020, RMU_SC0006222.1_G000001, RMU_SC0020923.1_G000001, RMU_SC0000989.1_G000003, RMU_SC0006656.1_G000001, RMU_SC0006767.1_G000002, RMU_SC0006875.1_G000001, RMU_SC0024638.1_G000002, RMU_SC0024744.1_G000001, RMU_SC0001293.1_G000004, RMU_SC0001293.1_G000005, RMU_SC0001293.1_G000006, RMU_SC0001293.1_G000007, RMU_SC0001293.1_G000028, RMU_SC0031581.1_G000001, RMU_SC0032897.1_G000005, RMU_SC0033901.1_G000001, RMU_SC0001982.1_G000018, RMU_SC0001982.1_G000019, RMU_SC0037307.1_G000001, RMU_SC0038108.1_G000001, RMU_SC0041017.1_G000001, RMU_CO7985368.1_G000001, RMU_SC0008163.1_G000004, RMU_SC0002539.1_G000051, RMU_CO8117354.1_G000001, RMU_CO8129060.1_G000001, RMU_CO8143900.1_G000001, RMU_SC0003131.1_G000013, RMU_SC0003131.1_G000038, RMU_SC0003387.1_G000001, RMU_CO8230369.1_G000001, RMU_SC0009831.1_G000001, RMU_SC0009831.1_G000002, RMU_SC0009831.1_G000003, RMU_SC0009892.1_G000001, RMU_SC0010547.1_G000017, RMU_SC0004469.1_G000022, RMU_CO8341411.1_G000001, RMU_SC0004830.1_G000004, RMU_CO8365495.1_G000001, RMU_CO8367749.1_G000001, RMU_SC0004932.1_G000010, RMU_SC0012369.1_G000005, RMU_SC0012369.1_G000006, RMU_CO8422277.1_G000001, RMU_SC0013282.1_G000001

Identifier: PWY-5670
Pathway class: Fatty Acid and Lipid Biosynthesis; Triterpenoid Biosynthesis
Part of: plant sterol biosynthesis II; phytosterol biosynthesis (plants)
Linked pathways: (2E,6E)-farnesyl diphosphate -> trans, trans-farnesyl diphosphate biosynthesis
Evidence in the reference record: computational

Summary (from the reference record of this pathway):
squalene is a naturally occurring polyprenyl compound primarily known for its key role as an intermediate in sterol biosynthesis. The name originates from the scientific name for the shark (Squalus spp.), since shark liver oil is considered the richest source of squalene. However, squalene is abundant in many plant oils, including olive oil, palm oil, wheat-germ oil, amaranth oil, and rice bran oil. Squalene is structurally similar to β-carotene, and is produced in two steps from two molecules of (2E,6E)-farnesyl diphosphate which are joined and reduced by the enzyme squalene synthase. After its biosynthesis, squalene can be transported to other areas of the body for incorporation into tissues (in humans, about 60 percent of dietary squalene is absorbed and transported in serum to be distributed ubiquitously in different tissues, with the greatest concentration in the skin [PMID 9988781]) or it can be further metabolized by the enzyme squalene monooxygenase, generating (3S)-2,3-epoxy-2,3-dihydrosqualene. The fate of (3S)-2,3-epoxy-2,3-dihydrosqualene is different in different organisms. In animals and fungi it is substrate for lanosterol synthase, an enzyme that generates lanosterol, a main gateway for the synthesis of all other sterols in these organisms, including cholesterol (see cholesterol biosynthesis I). In plants (3S)-2,3-epoxy-2,3-dihydrosqualene is processed by cycloartenol synthase, which generates cycloartenol. This compound is then converted to many different sterol compounds (see phytosterol biosynthesis (plants)). Sterol biosynthesis by prokaryotic organisms is very rare. However, steroid precursors including lanosterol and cycloartenol were isolated from several prokaryotes, including Stigmatella aurantiaca [PMID 12519197], Nannocystis exedens, Gemmata obscuriglobus [PMID 14660793] and Methylosphaera hansonii [PMID 10802170]. In addtions, genes encoding the enzymes sqalene epoxidase and lanosterol synthase have been cloned from Methylococcus capsulatus [PMID 17928701].
